One subsystem of AGORA2 Acinetobacter calcoaceticus RUH2202, a genome-scale metabolic model of Acinetobacter calcoaceticus RUH2202, version 2.01: 12 reactions and 13 genes.

1. adenylsuccinate lyase, EC 4.3.2.2
   N6-(1,2-Dicarboxyethyl)-AMP ⇌ AMP + Fumarate  (cytosol)
   Genes: (HMPREF0012_RS01175 or WP_003650458.1) or (WP_003650458.1 or HMPREF0012_RS01175)

2. adenylosuccinate lyase, EC 4.3.2.2
   (S)-2-[5-Amino-1-(5-phospho-D-ribosyl)imidazole-4-carboxamido]succinate ⇌ 5-Amino-1-(5-Phospho-D-ribosyl)imidazole-4-carboxamide + Fumarate  (cytosol)
   Genes: (HMPREF0012_RS01175 or WP_003650458.1) or (WP_003650458.1 or HMPREF0012_RS01175)

3. Phosphoribosylaminoimidazolecarboxamide Formyltransferase, EC 2.1.2.3
   10-Formyltetrahydrofolate + 5-Amino-1-(5-Phospho-D-ribosyl)imidazole-4-carboxamide ⇌ 5-Formamido-1-(5-phospho-D-ribosyl)imidazole-4-carboxamide + 5,6,7,8-Tetrahydrofolate  (cytosol)
   Genes: 575585.3.1297_12.peg

4. IMP Cyclohydrolase, EC 2.1.2.3, 3.5.4.10
   H2O + IMP ⇌ 5-Formamido-1-(5-phospho-D-ribosyl)imidazole-4-carboxamide  (cytosol)
   Genes: 575585.3.1297_12.peg

5. Glutamine Phosphoribosyldiphosphate Amidotransferase, EC 2.4.2.14
   L-glutamine + H2O + 5-Phospho-alpha-D-ribose 1-diphosphate → L-glutamate + Diphosphate + 5-Phospho-beta-D-ribosylamine  (cytosol)
   Genes: 575585.3.190.peg

6. phosphoribosylglycinamide synthetase, EC 6.3.4.13
   ATP + Glycine + 5-Phospho-beta-D-ribosylamine → ADP + N1-(5-Phospho-D-ribosyl)glycinamide + H+ + phosphate  (cytosol)
   Genes: 575585.3.1298.peg

7. phosphoribosylglycinamide formyltransferase, irreversible, EC 2.1.2.2
   10-Formyltetrahydrofolate + N1-(5-Phospho-D-ribosyl)glycinamide → N2-Formyl-N1-(5-phospho-D-ribosyl)glycinamide + H+ + 5,6,7,8-Tetrahydrofolate  (cytosol)
   Genes: 575585.3.1817_3.peg or 575585.3.542_4.peg

8. Phosphoribosylformylglycinamidine Synthase, EC 6.3.5.3
   ATP + N2-Formyl-N1-(5-phospho-D-ribosyl)glycinamide + L-glutamine + H2O → ADP + 2-(Formamido)-N1-(5-phospho-D-ribosyl)acetamidine + L-glutamate + H+ + phosphate  (cytosol)
   Genes: 575585.3.1908_5_6.peg or 575585.3.1908_5_6.peg

9. phosphoribosylaminoimidazole synthase, EC 6.3.3.1
   ATP + 2-(Formamido)-N1-(5-phospho-D-ribosyl)acetamidine → ADP + 5-amino-1-(5-phospho-D-ribosyl)imidazole + 2 H+ + phosphate  (cytosol)
   Genes: 575585.3.1818_8.peg

10. Phosphoribosylaminoimidazole carboxylase, EC 4.1.1.21
   5-amino-1-(5-phospho-D-ribosyl)imidazole + ATP + Bicarbonate → 5-amino-1-(5-phospho-D-ribosyl)imidazole-4-carboxylate + ADP + H+ + phosphate  (cytosol)
   Genes: 575585.3.3372_9.peg

11. phosphoribosylaminoimidazolesuccinocarboxamide synthase, EC 6.3.2.6
   5-amino-1-(5-phospho-D-ribosyl)imidazole-4-carboxylate + L-aspartate + ATP → (S)-2-[5-Amino-1-(5-phospho-D-ribosyl)imidazole-4-carboxamido]succinate + ADP + H+ + phosphate  (cytosol)
   Genes: 575585.3.2105_10.peg

12. GAR transformylase-T, EC 2.1.2.-
   ATP + Formate + N1-(5-Phospho-D-ribosyl)glycinamide → ADP + N2-Formyl-N1-(5-phospho-D-ribosyl)glycinamide + H+ + phosphate  (cytosol)
   Genes: WP_003651311.1 or HMPREF0012_RS03940

Subsystem: Purine synthesis